# Klebsiella pneumoniae AR_0075

Carbohydrate-active enzymes of this genome, by CAZy family (locus or protein name [GenBank protein]).
Taxonomy ID: 573
Lineage: cellular organisms; Bacteria; Pseudomonadati; Pseudomonadota; Gammaproteobacteria; Enterobacterales; Enterobacteriaceae; Klebsiella; complex; Klebsiella pneumoniae
Glycoside Hydrolases (GH) in 71 proteins; GlycosylTransferases (GT) in 40 proteins; Polysaccharide Lyases (PL) in 1 proteins; Carbohydrate Esterases (CE) in 5 proteins; Carbohydrate-Binding Modules (CBM) in 15 proteins

GH1 (8): AM454_18850 [AXZ08855.1]; AM454_06155 [AXZ06546.1]; AM454_12185 [AXZ07657.1]; AM454_20155 [AXZ09101.1]; AM454_18760 [AXZ08838.1]; AM454_16080 [AXZ08354.1]; AM454_19725 [AXZ09022.1]; AM454_17655 [AXZ08639.1]
GH2 (1): AM454_10275 [AXZ07306.1]
GH3 (2): AM454_16040 [AXZ08346.1]; AM454_07495 [AXZ06785.1]
GH4 (7): AM454_00115 [AXZ10320.1]; AM454_23665 [AXZ09750.1]; AM454_08410 [AXZ06957.1]; AM454_08780 [AXZ07027.1]; AM454_10685 [AXZ07381.1]; AM454_24065 [AXZ09823.1]; AM454_26240 [AXZ10207.1]
GH5+CBM35 (1): AM454_18855 [AXZ08856.1]
GH8 (2): AM454_22940 [AXZ09618.1]; AM454_22980 [AXZ09625.1]
GH13 (4): AM454_11530 [AXZ07533.1]; AM454_15025 [AXZ08169.1]; AM454_23250 [AXZ09672.1]; AM454_00125 (TreC) [AXZ05482.1]
GH18 (1): AM454_08200 [AXZ06916.1]
GH19 (1): AM454_08990 [AXZ07064.1]
GH23 (6): AM454_13880 [AXZ07966.1]; AM454_25920 [AXZ10146.1]; AM454_20430 [AXZ09154.1]; AM454_17955 [AXZ08697.1]; AM454_01095 [AXZ10331.1]; AM454_14395 [AXZ08055.1]
GH23+CBM50+CBM50 (1): AM454_02365 [AXZ05878.1]
GH24 (3): AM454_03970 [AXZ06162.1]; AM454_07960 [AXZ06871.1]; AM454_14055 [AXZ07997.1]
GH31 (2): AM454_06185 [AXZ06552.1]; AM454_23675 [AXZ09752.1]
GH32 (2): AM454_04260 [AXZ06214.1]; AM454_19790 [AXZ10505.1]
GH36 (1): AM454_24630 [AXZ09925.1]
GH37 (2): AM454_22870 [AXZ09605.1]; AM454_14385 [AXZ08053.1]
GH42 (2): AM454_03500 [AXZ06083.1]; AM454_26775 [AXZ10305.1]
GH43 (1): AM454_01770 [AXZ05777.1]
GH43+CBM91 (2): AM454_20525 [AXZ09170.1]; AM454_00370 [AXZ05523.1]
GH53 (1): AM454_03495 [AXZ06082.1]
GH77 (1): AM454_22435 [AXZ09521.1]
GH78 (1): AM454_11805 [AXZ07583.1]
GH102 (1): AM454_19360 [AXZ08952.1]
GH103 (1): AM454_18675 [AXZ08821.1]
GH105 (1): AM454_14855 [AXZ08139.1]
GH108 (1): AM454_17035 [AXZ08532.1]
GH186 (2): AM454_07275 [AXZ06745.1]; AM454_12095 [AXZ07639.1]
GHnc (7): AM454_30310 [AXZ11155.1]; AM454_15275 [AXZ08213.1]; AM454_23240 [AXZ09670.1]; AM454_29790 [AXZ11062.1]; AM454_28710 [AXZ10881.1]; AM454_26900 [AXZ10562.1]; AM454_07450 [AXZ10399.1]
GT2 (8): AM454_26290 (PgaC) [AXZ10216.1]; AM454_23380 [AXZ09698.1]; AM454_22750 [AXZ09583.1]; AM454_22950 [AXZ09619.1]; AM454_23000 (BcsA) [AXZ09629.1]; AM454_23445 [AXZ09709.1]; AM454_07280 [AXZ06746.1]; AM454_23455 [AXZ09711.1]
GT4 (7): AM454_15640 [AXZ08278.1]; AM454_23435 [AXZ09707.1]; AM454_15720 [AXZ08290.1]; AM454_15730 [AXZ08292.1]; AM454_23440 [AXZ09708.1]; AM454_15715 [AXZ08289.1]; AM454_15645 [AXZ08279.1]
GT4+GT4 (1): AM454_15650 [AXZ08280.1]
GT5 (1): AM454_22490 [AXZ09532.1]
GT9 (5): AM454_23405 [AXZ09703.1]; AM454_23420 (fragment) [AXZ10534.1]; AM454_23400 [AXZ09702.1]; AM454_23430 (RfaQ) [AXZ09706.1]; AM454_08100 [AXZ06896.1]
GT19 (1): AM454_02205 [AXZ05857.1]
GT20 (1): AM454_14870 [AXZ08142.1]
GT26 (1): AM454_25115 [AXZ10011.1]
GT28 (1): AM454_01670 [AXZ05757.1]
GT30 (1): AM454_23450 [AXZ09710.1]
GT35 (2): AM454_22440 [AXZ09522.1]; AM454_22485 [AXZ09531.1]
GT51 (4): AM454_17785 [AXZ08665.1]; AM454_02045 [AXZ05826.1]; AM454_21565 [AXZ09366.1]; AM454_22340 [AXZ09504.1]
GT56 (1): AM454_25105 [AXZ10009.1]
GT73 (1): AM454_23410 [AXZ09704.1]
GT83 (1): AM454_22735 [AXZ09580.1]
GT119 (2): AM454_01665 [AXZ05756.1]; AM454_05165 [AXZ06379.1]
GT120 (1): AM454_25110 [AXZ10010.1]
GT121 (1): AM454_23415 [AXZ10533.1]
PL22 (1): AM454_19815 [AXZ09039.1]
CE4 (1): AM454_11270 (PuuE) [AXZ07485.1]
CE4+GH153 (1): AM454_26295 [AXZ10552.1]
CE8 (1): AM454_05825 [AXZ06483.1]
CE9 (1): AM454_05335 [AXZ06403.1]
CE11 (1): AM454_01700 [AXZ05763.1]
CBM34+GH13 (1): AM454_03050 [AXZ05997.1]
CBM41+CBM48+GH13 (1): AM454_02025 (PulA) [AXZ05823.1]
CBM48+GH13 (3): AM454_22500 [AXZ09534.1]; AM454_29365 (GlgB) [AXZ10990.1]; AM454_22505 [AXZ09535.1]
CBM50 (5): AM454_14765 [AXZ08121.1]; AM454_13760 [AXZ07945.1]; AM454_20085 [AXZ09087.1]; AM454_19040 [AXZ08891.1]; AM454_10910 [AXZ07420.1]